Galactose metabolism - Gilvimarinus japonicus
KEGG pathway gjp00052
Organism: Gilvimarinus japonicus (Prokaryotes > Bacteria > other Gammaproteobacteria > Gilvimarinus)
The steps and any description are KEGG's general ones. This genome's genes are matched to them by orthology.
Only part of this genome's gene assignments is listed here.
Class: Metabolism > Carbohydrate metabolism

Galactose degradation, Leloir pathway, galactose => alpha-D-glucose-1P (module M00632, complete in this genome)
1. D-Galactose <=> alpha-D-Galactose (R10619, EC 5.1.3.3). Catalysed by aldose 1-epimerase: R50076_08550, R50076_13180, R50076_28720.
2. alpha-D-Galactose => alpha-D-Galactose 1-phosphate. ATP + alpha-D-Galactose <=> ADP + alpha-D-Galactose 1-phosphate (R01092, EC 2.7.1.6). Catalysed by galactokinase: galK_1 (R50076_08600), galK_2 (R50076_13150).
3. alpha-D-Galactose 1-phosphate + UDP-glucose <=> UDP-alpha-D-galactose + D-Glucose 1-phosphate. UDP-glucose + alpha-D-Galactose 1-phosphate <=> D-Glucose 1-phosphate + UDP-alpha-D-galactose (R00955, EC 2.7.7.12). Catalysed by UDPglucose--hexose-1-phosphate uridylyltransferase: galT_1 (R50076_08590), galT_2 (R50076_13140).
4. UDP-alpha-D-galactose <=> UDP-glucose. UDP-glucose <=> UDP-alpha-D-galactose (R00291, EC 5.1.3.2). Catalysed by UDP-glucose 4-epimerase: galE_1 (R50076_08570), galE_2 (R50076_13130), galE_3 (R50076_27230).

Further reactions
D-Galactose <=> D-Tagatose (R13545, EC 5.3.1.4). Catalysed by L-arabinose isomerase: araA (R50076_28940).
Sucrose => D-Glucose + D-Fructose. Sucrose + H2O <=> D-Fructose + D-Glucose (R00801, EC 3.2.1.20). Catalysed by alpha-glucosidase: R50076_01360.
D-Glucose 1-phosphate <=> UDP-glucose. UTP + D-Glucose 1-phosphate <=> Diphosphate + UDP-glucose (R00289, EC 2.7.7.9). Catalysed by UTP--glucose-1-phosphate uridylyltransferase: galU (R50076_19580).

Modules complete in this genome
Galactose degradation, Leloir pathway, galactose => alpha-D-glucose-1P (M00632)
UDP-Gal biosynthesis, Gal => UDP-Gal (M00554)
